gibberellin biosynthesis II (early C-3 hydroxylation)

Organism: Prunus avium
Source: SweetcherryCyc enzyme list, placed on PMN pathways by enzyme name (computationally predicted pathway/genome database)

Identifier: PWY-5036
Pathway class: Gibberellin biosynthesis
Linked pathways: gibberellin A15 (open lactone form) -> gibberellin biosynthesis I (non C-3, non C-13 hydroxylation); gibberellin A12 -> GA12 biosynthesis
Evidence in the reference record: experimental
References: PMID 2236013

Summary (from the reference record of this pathway):
General information: At the time of this review, 136 fully characterized gibberellins (starting with GA1 [PMID 5638147]) have been identified in more than a hundred vascular plant species, seven bacteria and seven fungi [PMID 11986764]. Of these gibberellins only a few have biological activity. Many of the GAs identified early in the history of the discovery of these hormones are the ones which possess the highest biological activity. These include GA1, GA3, GA4, GA5, GA6 and GA7. GA1 is the most active GA for stem elongation in Zea mays and Pisum sativum, while GA4 is the most active GA in Cucurbitaceae and in Arabidopsis thaliana. GA3 (gibberellic acid), on the other hand, has been identified in more than 40 plants and is the major GA in the fungus Gibberella fujikuroi. GA3 is used commercially to promote seed germination, stem elongation and fruit growth. In Lolium, GA5 and GA6 have been shown to enhance flowering, whilst GA1 and GA4 enhanced stem elongation [PMID 12475622]. Gibberellins are diterpenes which, in higher plants, are synthesized in the plastids from glyceraldehyde-3-phosphate and pyruvate via the isopentenyl diphosphate (IPP). They all have either 19 or 20 carbon units grouped into either four or five ring systems (see C20 skeleton and C19 skeleton, respectively). The fifth ring is a lactone ring. GAs containing a tetracyclic ent-gibberellane structure (C20 skeleton) are called C20-GAs, whereas GAs containing a pentacyclic 20-nor-ent-gibberellane structure (C19 skeleton) are called C19-GAs. C20-GAs do not usually have biological activity but can be metabolized to active C19-GAs (note that not all C19-GAs are bioactive). Gibberellins are believed to be synthesized in young tissues of the shoot and also the developing seed. It is uncertain whether young root tissues also produce gibberellins. There is also some evidence that leaves may be the source of some biosynthesis. Active gibberellins show many physiological effects, each depending on the type of gibberellin present as well as the species of plant. Some of the physiological processes stimulated by gibberellins are: i) stimulation of stem elongation by stimulating cell division and elongation, ii) stimulation of bolting/flowering in response to long days, iii) interruption of seed dormancy in plants requiring stratification or light to induce germination, iv) stimulation of enzyme production (α-amylases) in germinating cereal grains for mobilization of seed reserves, v) induction of maleness in dioecious flowers (sex expression), vi) parthenocarpic (seedless) fruit development, and vii) delay of senescence in leaves and citrus fruits. Certain commercial chemicals which are used to stunt growth do so in part because they block the synthesis of gibberellins. Some of these chemicals are phosphon D, amo-1618, cycocel, ancymidol and paclobutrazol (more inhibitors of GA biosynthesis can be found in ). During active growth, the plant will maintain gibberellin homeostasis by metabolizing most gibberellins by rapid hydroxylation to inactive conjugates. Active gibberellin A3 is degraded much slower which helps to explain the symptoms observed in the disease bakanae caused by the rice pathogen Gibberella fujikuroi. This pathogen produces large amounts of GA3 which it secretes. Inactive conjugates might be stored or translocated via the phloem and xylem before their release (activation) at the proper time and in the proper tissue. This pathway: GA12, the first true gibberellin is synthesized in plastids (see GA12 biosynthesis). It is then further oxidized in the cytosol to a wide range of gibberellins. Depending on the sequence of hydroxylation at the 3β- and 13-positions, parallel pathways branch from GA12 to the C19-GAs, the number and prevalence of these branch pathways varying from species to species. The presence of the early C3-hydroxylation branch pathway, a pathway originating from GA12 and leading to the hydroxylated C19 GA4 via formation of GA14 has been demonstrated in particular in the developing seedlings and endosperm of the pumpkin Cucurbita maxima [PMID 6126862, 9286114]. It was also shown that GA15 could be the subject of C3-hydroxylation, thereby linking the C-3 hydroxylation pathway to the gibberellin biosynthesis I (non C-3, non C-13 hydroxylation). Enzymes: The reactions of this pathway are catalyzed by 2-oxoglutarate-dependent dioxygenases. The first enzyme, gibberellin 3β-hydroxylase catalyzes the hydroxylation of the C-3 carbon of GA12 or GA15. These enzymes generally have broad spectrum of substrates and do not therefore specifically catalyze the early C-3 hydroxylation but also the 3β-hydroxylation reactions of late C-3 hydroxylation pathways. (Note: one pumpkin enzyme encoded by G-9087, however, was shown to specifically catalyze the late C-3 hydroxylation of GA9 to GA4). Gibberellin 20-oxidase, catalyzes the removal of C-20, thereby forming the C19-skeleton in GA4. This enzyme performs the sequential oxidation of C-20 to the alcohol and aldehyde, followed by the removal of the C atom through formation of the 4, 10-lactone ring. The alcohol intermediates (GA15 and GA37) must be in their open lactone form (free alcohol) to be catalyzed by the enzyme. Those gibberellins are however extracted from plants in their closed δ-lactone form (gibberellin A15 (closed lactone form) and gibberellin A37 (closed lactone form)) which is no longer oxidized by GA20-oxidases. Although it is not certain whether this form occurs naturally in planta or is an artifact of the extraction procedure, it is interesting to note that spinach cell-free extracts contain an enzyme able to catalyze the conversion of the δ-lactone form to some free alcohol forms.

Reactions in order:
1. gibberellin A12 + 2-oxoglutarate + dioxygen => gibberellin A14 + succinate + CO2 (EC 1.14.11; RXN-6544)
   no enzyme is linked to this step in the database
2. gibberellin A14 + dioxygen + 2-oxoglutarate => gibberellin A37 + CO2 + succinate (EC 1.14.11; RXN-7589)
   enzyme: (gibberellin-14), 2-oxoglutarate:oxygen oxidoreductase, encoded by PAV_SC0000908.1_G280.1.MK, PAV_SC0001217.1_G030.1.MK
3. gibberellin A15 (open lactone form) + 2-oxoglutarate + dioxygen => gibberellin A37 + succinate + CO2 (EC 1.14.11; RXN-6522)
   no enzyme is linked to this step in the database
4. gibberellin A37 + 2-oxoglutarate + dioxygen => gibberellin A36 + succinate + CO2 + H2O (EC 1.14.11; RXN-7590)
   no enzyme is linked to this step in the database
   follows step 2
5. gibberellin A36 + dioxygen + 2-oxoglutarate + NADP+ => gibberellin A4 + succinate + 2 CO2 + NADPH (EC 1.14.11; RXN-7591)
   enzyme: (gibberellin-36), 2-oxoglutarate:oxygen oxidoreductase, encoded by PAV_SC0000908.1_G280.1.MK, PAV_SC0001217.1_G030.1.MK

Genes (2): PAV_SC0000908.1_G280.1.MK, PAV_SC0001217.1_G030.1.MK
